Murein Biosynthesis in Brachybacterium squillarum M 6 3
Subsystem of EMBL GEMs Brachybacterium squillarum M 6 3, a genome-scale metabolic model of Brachybacterium squillarum M 6 3. It holds 8 reactions and 3 genes.
The model file names no subsystems; reactions are grouped by the subsystem or pathway that their identifiers have in BiGG, VMH, KEGG or MetaCyc, so a group may be only a fragment of its pathway.

reaction | equation | compartment | EC | gene rule | PMID
MDDCP5pp: Murein D,D-carboxypeptidase (murein5p3p) (periplasm) | H2O + Two linked disacharide pentapeptide and tripeptide murein units (uncrosslinked, middle of chain) -> D-Alanine + Two linked disacharide tetrapeptide and tripeptide murein units (uncrosslinked, middle of chain) | periplasm | 3.4.16.4 | WP_010534250.1 | -
MPTG: Murein polymerizing transglycosylase | 2 Undecaprenyl-diphospho-N-acetylmuramoyl-(N-acetylglucosamine)-L-ala-D-glu-meso-2,6-diaminopimeloyl-D-ala-D-ala [cytosol] -> 2 H+ [cytosol] + 2 Undecaprenyl diphosphate [cytosol] + Two linked disacharide pentapeptide murein units (uncrosslinked, middle of chain) [periplasm] | several | - | WP_083837679.1 | -
MCTP1App: Murein crosslinking transpeptidase 1A:(A2pm->D-ala) (periplasm) | Two linked disacharide pentapeptide murein units (uncrosslinked, middle of chain) -> D-Alanine + Two disacharide linked murein units, pentapeptide crosslinked tetrapeptide (A2pm->D-ala) (middle of chain) | periplasm | - | WP_010532809.1 | -
MDDCP1pp: Murein D,D-carboxypeptidase (murein5px4p) (periplasm) | H2O + Two disacharide linked murein units, pentapeptide crosslinked tetrapeptide (A2pm->D-ala) (middle of chain) -> D-Alanine + Two disacharide linked murein units, tetrapeptide corsslinked tetrapeptide (A2pm->D-ala) (middle of chain) | periplasm | 3.4.16.4 | WP_010534250.1 | -
MCTP1Bpp: Murein crosslinking transpeptidase 1B:(A2pm->A2pm) (periplasm) | Two linked disacharide pentapeptide murein units (uncrosslinked, middle of chain) -> D-Alanyl-D-alanine + Two disacharide linked murein units, pentapeptide corsslinked tripeptide (A2pm->A2pm) (middle of chain) | periplasm | - | WP_010532809.1 | -
MDDCP3pp: Murein D,D-carboxypeptidase (murein5p5p) (periplasm) | H2O + Two linked disacharide pentapeptide murein units (uncrosslinked, middle of chain) -> D-Alanine + Two linked disacharide pentapeptide and tetrapeptide murein units (uncrosslinked, middle of chain) | periplasm | 3.4.16.4 | WP_010534250.1 | -
MDDCP4pp: Murein D,D-carboxypeptidase (murein5p4p) (periplasm) | H2O + Two linked disacharide pentapeptide and tetrapeptide murein units (uncrosslinked, middle of chain) -> D-Alanine + Two linked disacharide tetrapeptide murein units (uncrosslinked, middle of chain) | periplasm | 3.4.16.4 | WP_010534250.1 | -
MLDCP1Bpp: Murein L,D-carboxypeptidase (murein4p4p) (periplasm) | H2O + Two linked disacharide tetrapeptide murein units (uncrosslinked, middle of chain) -> D-Alanine + Two linked disacharide tetrapeptide and tripeptide murein units (uncrosslinked, middle of chain) | periplasm | 3.4.17.13 | - | -